Vesicle trafficking > post-Golgi trafficking > vesicle tethering > GARP/EARP complexes > EARP-specific component Syndetin-like
Tripterygium wilfordii, MapMan bin assignment (PLAZA 5.0)

Identifier: 22.3.4.8.5
Parent bin: Vesicle trafficking > post-Golgi trafficking > vesicle tethering > GARP/EARP complexes

Genes assigned to this bin (1):
- TWI75G0197
